Organism: Streptomyces cinnamoneus. Proteins placed by automatic annotation (unreviewed entries).

Sub-pathway: N(2)-acetyl-L-ornithine from L-glutamate
Step 1 of 4: amino-acid N-acetyltransferase (EC 2.3.1.1); glutamate N-acetyltransferase (EC 2.3.1.35). Genes: argJ (BLA24_03190, A0A2G1XQ19)
  L-glutamate + acetyl-CoA = N-acetyl-L-glutamate + CoA + H(+) [RHEA:24292]
  N(2)-acetyl-L-ornithine + L-glutamate = N-acetyl-L-glutamate + L-ornithine [RHEA:15349]
Step 2 of 4: acetylglutamate kinase (EC 2.7.2.8). Genes: argB (BLA24_03185, A0A2G1XQ53)
  N-acetyl-L-glutamate + ATP = N-acetyl-L-glutamyl 5-phosphate + ADP [RHEA:14629]
Step 3 of 4: N-acetyl-gamma-glutamyl-phosphate reductase (EC 1.2.1.38). Genes: argC (BLA24_03195, A0A2G1XQ25)
  N-acetyl-L-glutamate 5-semialdehyde + phosphate + NADP(+) = N-acetyl-L-glutamyl 5-phosphate + NADPH + H(+) [RHEA:21588]
Step 4 of 4: acetylornithine transaminase (EC 2.6.1.11). Genes: argD (BLA24_03180, A0A2G1XQ31)
  N(2)-acetyl-L-ornithine + 2-oxoglutarate = N-acetyl-L-glutamate 5-semialdehyde + L-glutamate [RHEA:18049]

Sub-pathway: carbamoyl phosphate from bicarbonate
Step 1 of 1: carbamoyl-phosphate synthase (glutamine-hydrolyzing) (EC 6.3.5.5). Genes: carA (BLA24_02720, A0A2G1XPT2)
  hydrogencarbonate + L-glutamine + 2 ATP + H2O = carbamoyl phosphate + L-glutamate + 2 ADP + phosphate + 2 H(+) [RHEA:18633]
  L-glutamine + H2O = L-glutamate + NH4(+) [RHEA:15889]
Step 1 of 1: carbamoyl-phosphate synthase (glutamine-hydrolyzing) (EC 6.3.5.5); carbamoyl-phosphate synthase (ammonia) (EC 6.3.4.16). Genes: carB (BLA24_02715, A0A2G1XPV0)
  hydrogencarbonate + L-glutamine + 2 ATP + H2O = carbamoyl phosphate + L-glutamate + 2 ADP + phosphate + 2 H(+) [RHEA:18633]
  hydrogencarbonate + NH4(+) + 2 ATP = carbamoyl phosphate + 2 ADP + phosphate + 2 H(+) [RHEA:18029]

Sub-pathway: L-arginine from L-ornithine and carbamoyl phosphate
Step 2 of 3: argininosuccinate synthase (EC 6.3.4.5). Genes: argG (BLA24_03165, A0A2G1XPZ9)
  L-citrulline + L-aspartate + ATP = 2-(N(omega)-L-arginino)succinate + AMP + diphosphate + H(+) [RHEA:10932]
Step 3 of 3: argininosuccinate lyase (EC 4.3.2.1). Genes: argH (BLA24_03160, A0A2G1XPZ2)
  2-(N(omega)-L-arginino)succinate = fumarate + L-arginine [RHEA:24020]

Not placed at a step:
Other members. Genes: argR (BLA24_03175, A0A2G1XQA1)

Pathway: L-arginine biosynthesis (amino-acid biosynthesis) in Streptomyces cinnamoneus.
